LPS core biosynthesis in Actinomadura bangladeshensis

Class: Bacterial outer membrane biogenesis. Proteins placed by automatic annotation (unreviewed entries).

Other members. Genes: E1284_06005 (A0A4R4PDE5)
